EMBL GEMs Syntrophorhabdus aromaticivorans UI: Glycerophospholipid metabolism
Organism: Syntrophorhabdus aromaticivorans UI
115 reactions and 14 genes.
The model file names no subsystems; reactions are grouped by the subsystem or pathway that their identifiers have in BiGG, VMH, KEGG or MetaCyc, so a group may be only a fragment of its pathway.

- Dodecanoyl-ACP (n-C12:0ACP) + H+ + Phosphate => Acyl carrier protein + Dodecanoly-phosphate (n-C12:0) in the cytosol. Acyl-(acyl carrier protein):phosphate acyltransferase (C12:0), encoded by WP_028894021.1.
- Dodecanoly-phosphate (n-C12:0) + Glycerol 3-phosphate => 1-dodecanoyl-sn-glycerol 3-phosphate + H+ + Phosphate in the cytosol. Acyl-phosphate:glycerol-3-phosphate acyltransferase (C12:0), encoded by WP_028894070.1.
- 1-dodecanoyl-sn-glycerol 3-phosphate + Dodecanoyl-ACP (n-C12:0ACP) => Acyl carrier protein + 1,2-didodecanoyl-sn-glycerol 3-phosphate in the cytosol. 1-tetradecanoyl-sn-glycerol 3-phosphate O-acyltransferase (n-C12:0) (EC 2.3.1.51), encoded by WP_038002441.1.
- CTP + H+ + 1,2-didodecanoyl-sn-glycerol 3-phosphate => CDP-1,2-didodecanoylglycerol + Diphosphate in the cytosol. CDP-diacylglycerol synthetase (n-C12:0) (EC 2.7.7.41), encoded by WP_028894790.1 or WP_051409386.1.
- CDP-1,2-didodecanoylglycerol + Glycerol 3-phosphate => CMP + H+ + Phosphatidylglycerophosphate (didodecanoyl, n-C12:0) in the cytosol. Phosphatidylglycerol synthase (n-C12:0) (EC 2.7.8.5), encoded by WP_028895407.1 or WP_051409027.1.
- H2O + Phosphatidylglycerophosphate (didodecanoyl, n-C12:0) => Phosphatidylglycerol (didodecanoyl, n-C12:0) + Phosphate in the cytosol. Phosphatidylglycerol phosphate phosphatase (n-C14:0) (EC 3.1.3.27), encoded by WP_051408969.1.
- CDP-1,2-didodecanoylglycerol + L-Serine => CMP + H+ + Phosphatidylserine (didodecanoyl, n-C12:0) in the cytosol. Phosphatidylserine syntase (n-C12:0) (EC 2.7.8.8), encoded by WP_028895426.1.
- H+ + Phosphatidylserine (didodecanoyl, n-C12:0) => CO2 + Phosphatidylethanolamine (didodecanoyl, n-C12:0) in the cytosol. Phosphatidylserine decarboxylase (n-C12:0) (EC 4.1.1.65), encoded by WP_028894528.1 or WP_051409254.1.
- Dodecanoly-phosphate (n-C12:0) + H2O => Dodecanoate (n-C12:0) + 2 H+ + Phosphate in the cytosol. Acylphosphatase (C12:0), encoded by WP_028895112.1.
- H+ + Myristoyl-ACP (n-C14:0ACP) + Phosphate => Acyl carrier protein + Tetradecanoyl-phosphate (n-C14:0) in the cytosol. Acyl-(acyl carrier protein):phosphate acyltransferase (C14:0), encoded by WP_028894021.1.
- Glycerol 3-phosphate + Tetradecanoyl-phosphate (n-C14:0) => 1-tetradecanoyl-sn-glycerol 3-phosphate + H+ + Phosphate in the cytosol. Acyl-phosphate:glycerol-3-phosphate acyltransferase (C14:0), encoded by WP_028894070.1.
- 1-tetradecanoyl-sn-glycerol 3-phosphate + Myristoyl-ACP (n-C14:0ACP) => Acyl carrier protein + 1,2-ditetradecanoyl-sn-glycerol 3-phosphate in the cytosol. 1-tetradecanoyl-sn-glycerol 3-phosphate O-acyltransferase (n-C14:0) (EC 2.3.1.51), encoded by WP_038002441.1.
- CTP + H+ + 1,2-ditetradecanoyl-sn-glycerol 3-phosphate => CDP-1,2-ditetradecanoylglycerol + Diphosphate in the cytosol. CDP-diacylglycerol synthetase (n-C14:0) (EC 2.7.7.41), encoded by WP_028894790.1 or WP_051409386.1.
- CDP-1,2-ditetradecanoylglycerol + Glycerol 3-phosphate => CMP + H+ + Phosphatidylglycerophosphate (ditetradecanoyl, n-C14:0) in the cytosol. Phosphatidylglycerol synthase (n-C14:0), encoded by WP_028895407.1 or WP_051409027.1.
- H2O + Phosphatidylglycerophosphate (ditetradecanoyl, n-C14:0) => Phosphatidylglycerol (ditetradecanoyl, n-C14:0) + Phosphate in the cytosol. Phosphatidylglycerol phosphate phosphatase (n-C14:0), encoded by WP_051408969.1.
- CDP-1,2-ditetradecanoylglycerol + L-Serine => CMP + H+ + Phosphatidylserine (ditetradecanoyl, n-C14:0) in the cytosol. Phosphatidylserine syntase (n-C14:0), encoded by WP_028895426.1.
- H+ + Phosphatidylserine (ditetradecanoyl, n-C14:0) => CO2 + Phosphatidylethanolamine (ditetradecanoyl, n-C14:0) in the cytosol. Phosphatidylserine decarboxylase (n-C14:0), encoded by WP_028894528.1 or WP_051409254.1.
- H2O + Tetradecanoyl-phosphate (n-C14:0) => 2 H+ + Phosphate + Tetradecanoate (n-C14:0) in the cytosol. Acylphosphatase (C14:0), encoded by WP_028895112.1.
- H+ + Phosphate + Cis-tetradec-7-enoyl-[acyl-carrier protein] (n-C14:1) => Acyl carrier protein + Tetradecanoyl-phosphate (n-C14:1) in the cytosol. Acyl-(acyl carrier protein):phosphate acyltransferase (C14:1), encoded by WP_028894021.1.
- Glycerol 3-phosphate + Tetradecanoyl-phosphate (n-C14:1) => 1-tetradec-7-enoyl-sn-glycerol 3-phosphate + H+ + Phosphate in the cytosol. Acyl-phosphate:glycerol-3-phosphate acyltransferase (C14:1), encoded by WP_028894070.1.
- 1-tetradec-7-enoyl-sn-glycerol 3-phosphate + Cis-tetradec-7-enoyl-[acyl-carrier protein] (n-C14:1) => Acyl carrier protein + 1,2-ditetradec-7-enoyl-sn-glycerol 3-phosphate in the cytosol. 1-tetradec-7-enoyl-sn-glycerol 3-phosphate O-acyltransferase (n-C14:1) (EC 2.3.1.51), encoded by WP_038002441.1.
- CTP + H+ + 1,2-ditetradec-7-enoyl-sn-glycerol 3-phosphate => CDP-1,2-ditetradec-7-enoylglycerol + Diphosphate in the cytosol. CDP-diacylglycerol synthetase (n-C14:1) (EC 2.7.7.41), encoded by WP_051409386.1.
- CDP-1,2-ditetradec-7-enoylglycerol + Glycerol 3-phosphate => CMP + H+ + Phosphatidylglycerophosphate (ditetradec-7-enoyl, n-C14:1) in the cytosol. Phosphatidylglycerol synthase (n-C14:1), encoded by WP_028895407.1 or WP_051409027.1.
- H2O + Phosphatidylglycerophosphate (ditetradec-7-enoyl, n-C14:1) => Phosphatidylglycerol (ditetradec-7-enoyl, n-C14:1) + Phosphate in the cytosol. Phosphatidylglycerol phosphate phosphatase (n-C14:1), encoded by WP_051408969.1.
- CDP-1,2-ditetradec-7-enoylglycerol + L-Serine => CMP + H+ + Phosphatidylserine (ditetradec-7-enoyl, n-C14:1) in the cytosol. Phosphatidylserine syntase (n-C14:1), encoded by WP_028895426.1.
- H+ + Phosphatidylserine (ditetradec-7-enoyl, n-C14:1) => CO2 + Phosphatidylethanolamine (ditetradec-7-enoyl, n-C14:1) in the cytosol. Phosphatidylserine decarboxylase (n-C14:1), encoded by WP_028894528.1 or WP_051409254.1.
- H2O + Tetradecanoyl-phosphate (n-C14:1) => 2 H+ + Phosphate + Tetradecenoate (n-C14:1) in the cytosol. Acylphosphatase (C14:1), encoded by WP_028895112.1.
- H+ + Palmitoyl-ACP (n-C16:0ACP) + Phosphate => Acyl carrier protein + Hexadecanoyl-phosphate (n-C16:0) in the cytosol. Acyl-(acyl carrier protein):phosphate acyltransferase (C16:0), encoded by WP_028894021.1.
- Glycerol 3-phosphate + Hexadecanoyl-phosphate (n-C16:0) => 1-hexadecanoyl-sn-glycerol 3-phosphate + H+ + Phosphate in the cytosol. Acyl-phosphate:glycerol-3-phosphate acyltransferase (C16:0), encoded by WP_028894070.1.
- 1-hexadecanoyl-sn-glycerol 3-phosphate + Palmitoyl-ACP (n-C16:0ACP) => Acyl carrier protein + 1,2-dihexadecanoyl-sn-glycerol 3-phosphate in the cytosol. 1-hexadecanoyl-sn-glycerol 3-phosphate O-acyltransferase (n-C16:0) (EC 2.3.1.51), encoded by WP_038002441.1.
- CTP + H+ + 1,2-dihexadecanoyl-sn-glycerol 3-phosphate => CDP-1,2-dihexadecanoylglycerol + Diphosphate in the cytosol. CDP-diacylglycerol synthetase (n-C16:0) (EC 2.7.7.41), encoded by WP_028894790.1 or WP_051409386.1.
- CDP-1,2-dihexadecanoylglycerol + Glycerol 3-phosphate => CMP + H+ + Phosphatidylglycerophosphate (dihexadecanoyl, n-C16:0) in the cytosol. Phosphatidylglycerol synthase (n-C16:0) (EC 2.7.8.5), encoded by WP_028895407.1 or WP_051409027.1.
- H2O + Phosphatidylglycerophosphate (dihexadecanoyl, n-C16:0) => Phosphatidylglycerol (dihexadecanoyl, n-C16:0) + Phosphate in the cytosol. Phosphatidylglycerol phosphate phosphatase (n-C16:0) (EC 3.1.3.27), encoded by WP_051408969.1.
- CDP-1,2-dihexadecanoylglycerol + L-Serine => CMP + H+ + Phosphatidylserine (dihexadecanoyl, n-C16:0) in the cytosol. Phosphatidylserine syntase (n-C16:0) (EC 2.7.8.8), encoded by WP_028895426.1.
- H+ + Phosphatidylserine (dihexadecanoyl, n-C16:0) => CO2 + Phosphatidylethanolamine (dihexadecanoyl, n-C16:0) in the cytosol. Phosphatidylserine decarboxylase (n-C16:0) (EC 4.1.1.65), encoded by WP_028894528.1 or WP_051409254.1.
- H2O + Hexadecanoyl-phosphate (n-C16:0) => 2 H+ + Hexadecanoate (n-C16:0) + Phosphate in the cytosol. Acylphosphatase (C16:0), encoded by WP_028895112.1.
- H+ + Cis-hexadec-9-enoyl-[acyl-carrier protein] (n-C16:1) + Phosphate => Acyl carrier protein + Hexadecanoyl-phosphate (n-C16:1) in the cytosol. Acyl-(acyl carrier protein):phosphate acyltransferase (C16:1), encoded by WP_028894021.1.
- Glycerol 3-phosphate + Hexadecanoyl-phosphate (n-C16:1) => 1-hexadec-9-enoyl-sn-glycerol 3-phosphate + H+ + Phosphate in the cytosol. Acyl-phosphate:glycerol-3-phosphate acyltransferase (C16:1), encoded by WP_028894070.1.
- 1-hexadec-9-enoyl-sn-glycerol 3-phosphate + Cis-hexadec-9-enoyl-[acyl-carrier protein] (n-C16:1) => Acyl carrier protein + 1,2-dihexadec-9-enoyl-sn-glycerol 3-phosphate in the cytosol. 1-hexadec-7-enoyl-sn-glycerol 3-phosphate O-acyltransferase (n-C16:1) (EC 2.3.1.51), encoded by WP_038002441.1.
- CTP + H+ + 1,2-dihexadec-9-enoyl-sn-glycerol 3-phosphate => CDP-1,2-dihexadec-9-enoylglycerol + Diphosphate in the cytosol. CDP-diacylglycerol synthetase (n-C16:1) (EC 2.7.7.41), encoded by WP_028894790.1 or WP_051409386.1.
- CDP-1,2-dihexadec-9-enoylglycerol + Glycerol 3-phosphate => CMP + H+ + Phosphatidylglycerophosphate (dihexadec-9-enoyl, n-C16:1) in the cytosol. Phosphatidylglycerol synthase (n-C16:1) (EC 2.7.8.5), encoded by WP_028895407.1 or WP_051409027.1.
- H2O + Phosphatidylglycerophosphate (dihexadec-9-enoyl, n-C16:1) => Phosphatidylglycerol (dihexadec-9-enoyl, n-C16:1) + Phosphate in the cytosol. Phosphatidylglycerol phosphate phosphatase (n-C16:1) (EC 3.1.3.27), encoded by WP_051408969.1.
- CDP-1,2-dihexadec-9-enoylglycerol + L-Serine => CMP + H+ + Phosphatidylserine (dihexadec-9-enoyl, n-C16:1) in the cytosol. Phosphatidylserine syntase (n-C16:1) (EC 2.7.8.8), encoded by WP_028895426.1.
- H+ + Phosphatidylserine (dihexadec-9-enoyl, n-C16:1) => CO2 + Phosphatidylethanolamine (dihexadec-9enoyl, n-C16:1) in the cytosol. Phosphatidylserine decarboxylase (n-C16:1) (EC 4.1.1.65), encoded by WP_028894528.1 or WP_051409254.1.
- H2O + Hexadecanoyl-phosphate (n-C16:1) => 2 H+ + Hexadecenoate (n-C16:1) + Phosphate in the cytosol. Acylphosphatase (C16:1), encoded by WP_028895112.1.
- H+ + Octadecanoyl-ACP (n-C18:0ACP) + Phosphate => Acyl carrier protein + Octadecanoyl-phosphate (n-C18:0) in the cytosol. Acyl-(acyl carrier protein):phosphate acyltransferase (C18:0), encoded by WP_028894021.1.
- Glycerol 3-phosphate + Octadecanoyl-phosphate (n-C18:0) => 1-octadecanoyl-sn-glycerol 3-phosphate + H+ + Phosphate in the cytosol. Acyl-phosphate:glycerol-3-phosphate acyltransferase (C18:0), encoded by WP_028894070.1.
- 1-octadecanoyl-sn-glycerol 3-phosphate + Octadecanoyl-ACP (n-C18:0ACP) => Acyl carrier protein + 1,2-dioctadecanoyl-sn-glycerol 3-phosphate in the cytosol. 1-octadecanoyl-sn-glycerol 3-phosphate O-acyltransferase (n-C18:0) (EC 2.3.1.51), encoded by WP_038002441.1.
- CTP + H+ + 1,2-dioctadecanoyl-sn-glycerol 3-phosphate => CDP-1,2-dioctadecanoylglycerol + Diphosphate in the cytosol. CDP-diacylglycerol synthetase (n-C18:0) (EC 2.7.7.41), encoded by WP_028894790.1 or WP_051409386.1.
- CDP-1,2-dioctadecanoylglycerol + Glycerol 3-phosphate => CMP + H+ + Phosphatidylglycerophosphate (dioctadecanoyl, n-C18:0) in the cytosol. Phosphatidylglycerol synthase (n-C18:0) (EC 2.7.8.5), encoded by WP_028895407.1 or WP_051409027.1.
- H2O + Phosphatidylglycerophosphate (dioctadecanoyl, n-C18:0) => Phosphatidylglycerol (dioctadecanoyl, n-C18:0) + Phosphate in the cytosol. Phosphatidylglycerol phosphate phosphatase (n-C18:0) (EC 3.1.3.27), encoded by WP_051408969.1.
- CDP-1,2-dioctadecanoylglycerol + L-Serine => CMP + H+ + Phosphatidylserine (dioctadecanoyl, n-C18:0) in the cytosol. Phosphatidylserine syntase (n-C18:0) (EC 2.7.8.8), encoded by WP_028895426.1.
- H+ + Phosphatidylserine (dioctadecanoyl, n-C18:0) => CO2 + Phosphatidylethanolamine (dioctadecanoyl, n-C18:0) in the cytosol. Phosphatidylserine decarboxylase (n-C18:0) (EC 4.1.1.65), encoded by WP_028894528.1 or WP_051409254.1.
- H2O + Octadecanoyl-phosphate (n-C18:0) => 2 H+ + Octadecanoate (n-C18:0) + Phosphate in the cytosol. Acylphosphatase (C18:0), encoded by WP_028895112.1.
- H+ + Cis-octadec-11-enoyl-[acyl-carrier protein] (n-C18:1) + Phosphate => Acyl carrier protein + Octadecanoyl-phosphate (n-C18:1) in the cytosol. Acyl-(acyl carrier protein):phosphate acyltransferase (C18:1), encoded by WP_028894021.1.
- Glycerol 3-phosphate + Octadecanoyl-phosphate (n-C18:1) => 1-octadec-11-enoyl-sn-glycerol 3-phosphate + H+ + Phosphate in the cytosol. Acyl-phosphate:glycerol-3-phosphate acyltransferase (C18:1), encoded by WP_028894070.1.
- 1-octadec-11-enoyl-sn-glycerol 3-phosphate + Cis-octadec-11-enoyl-[acyl-carrier protein] (n-C18:1) => Acyl carrier protein + 1,2-dioctadec-11-enoyl-sn-glycerol 3-phosphate in the cytosol. 1-octadec-7-enoyl-sn-glycerol 3-phosphate O-acyltransferase (n-C18:1) (EC 2.3.1.51), encoded by WP_038002441.1.
- CTP + H+ + 1,2-dioctadec-11-enoyl-sn-glycerol 3-phosphate => CDP-1,2-dioctadec-11-enoylglycerol + Diphosphate in the cytosol. CDP-diacylglycerol synthetase (n-C18:1) (EC 2.7.7.41), encoded by WP_028894790.1 or WP_051409386.1.
- CDP-1,2-dioctadec-11-enoylglycerol + Glycerol 3-phosphate => CMP + H+ + Phosphatidylglycerophosphate (dioctadec-11-enoyl, n-C18:1) in the cytosol. Phosphatidylglycerol synthase (n-C18:1) (EC 2.7.8.5), encoded by WP_028895407.1 or WP_051409027.1.
- H2O + Phosphatidylglycerophosphate (dioctadec-11-enoyl, n-C18:1) => Phosphatidylglycerol (dioctadec-11-enoyl, n-C18:1) + Phosphate in the cytosol. Phosphatidylglycerol phosphate phosphatase (n-C18:1) (EC 3.1.3.27), encoded by WP_051408969.1.
- CDP-1,2-dioctadec-11-enoylglycerol + L-Serine => CMP + H+ + Phosphatidylserine (dioctadec-11-enoyl, n-C18:1) in the cytosol. Phosphatidylserine syntase (n-C18:1) (EC 2.7.8.8), encoded by WP_028895426.1.
- H+ + Phosphatidylserine (dioctadec-11-enoyl, n-C18:1) => CO2 + Phosphatidylethanolamine (dioctadec-11-enoyl, n-C18:1) in the cytosol. Phosphatidylserine decarboxylase (n-C18:1) (EC 4.1.1.65), encoded by WP_028894528.1 or WP_051409254.1.
- H2O + Octadecanoyl-phosphate (n-C18:1) => 2 H+ + Octadecenoate (n-C18:1) + Phosphate in the cytosol. Acylphosphatase (C18:1), encoded by WP_028895112.1.
- 1,2-Diacyl-sn-glycerol (dihexadec-9-enoyl, n-C16:1) + ATP => ADP + H+ + 1,2-dihexadec-9-enoyl-sn-glycerol 3-phosphate in the cytosol. Diacylglycerol kinase (n-C16:1), no gene assigned.
- 2-hexadec-9-enoyl-sn-glycerol 3-phosphate + H2O => Glycerol 3-phosphate + 2 H+ + Hexadecenoate (n-C16:1) in the cytosol. Lysophospholipase L2 (2-acylglycerophosphotidate, n-C16:1), no gene assigned.
- Glycerol 3-phosphate + Nicotinamide adenine dinucleotide <=> Dihydroxyacetone phosphate + H+ + Nicotinamide adenine dinucleotide - reduced in the cytosol. Glycerol-3-phosphate dehydrogenase (NAD) (EC 1.1.1.94), encoded by WP_084219016.1.
- 2-Acyl-sn-glycero-3-phosphoethanolamine (n-C14:1) + H2O => Sn-Glycero-3-phosphoethanolamine + H+ + Tetradecenoate (n-C14:1) in the cytosol. Lysophospholipase L2 (2-acylglycerophosphoethanolamine, n-C14:1), no gene assigned.
- Sn-Glycero-3-phosphoethanolamine + H2O => Ethanolamine + Glycerol 3-phosphate + H+ in the cytosol. Glycerophosphodiester phosphodiesterase (Glycerophosphoethanolamine) (EC 3.1.4.46), no gene assigned.
- H2O + Phosphatidylglycerophosphate (didodecanoyl, n-C12:0) => Phosphatidylglycerol (didodecanoyl, n-C12:0) + Phosphate in the periplasm. Phosphatidylglycerol phosphate phosphatase (periplasm, n-C14:0) (EC 3.1.3.27), encoded by WP_051408969.1.
- 2 Phosphatidylglycerol (didodecanoyl, n-C12:0) <=> Cardiolipin (tetradodecanoyl, n-C12:0) + Glycerol in the periplasm. Cardiolipin synthase (periplasmic, n-C12:0), encoded by WP_028894799.1.
- Cardiolipin (tetradodecanoyl, n-C12:0) + H2O => H+ + 1,2-didodecanoyl-sn-glycerol 3-phosphate + Phosphatidylglycerol (didodecanoyl, n-C12:0) in the periplasm. Cardiolipin hydrolase (periplasm, n-C12:0), no gene assigned.
- H2O + 1,2-didodecanoyl-sn-glycerol 3-phosphate => 1-dodecanoyl-sn-glycerol 3-phosphate + Dodecanoate (n-C12:0) + H+ in the periplasm. Phospholipase A2 (phosphatidate, n-C12:0) (periplasm) (EC 3.1.1.4), no gene assigned.
- 1-dodecanoyl-sn-glycerol 3-phosphate + H2O => Dodecanoate (n-C12:0) + Glycerol 3-phosphate + H+ in the periplasm. Lysophospholipase L1 (2-acylglycerophosphotidate, n-C12:0) (periplasm) (EC 3.1.1.5), no gene assigned.
- 2 Phosphatidylglycerol (ditetradecanoyl, n-C14:0) <=> Cardiolipin (tetratetradecanoyl, n-C14:0) + Glycerol in the periplasm. Cardiolipin synthase (periplasmic, n-C14:0), encoded by WP_028894799.1.
- Cardiolipin (tetratetradecanoyl, n-C14:0) + H2O => H+ + 1,2-ditetradecanoyl-sn-glycerol 3-phosphate + Phosphatidylglycerol (ditetradecanoyl, n-C14:0) in the periplasm. Cardiolipin hydrolase (periplasm, n-C14:0), no gene assigned.
- H2O + 1,2-ditetradecanoyl-sn-glycerol 3-phosphate => 1-tetradecanoyl-sn-glycerol 3-phosphate + H+ + Tetradecanoate (n-C14:0) in the periplasm. Phospholipase A2 (phosphatidate, n-C14:0) (periplasm) (EC 3.1.1.4), no gene assigned.
- 1-tetradecanoyl-sn-glycerol 3-phosphate + H2O => Glycerol 3-phosphate + H+ + Tetradecanoate (n-C14:0) in the periplasm. Lysophospholipase L1 (2-acylglycerophosphotidate, n-C14:0) (periplasm) (EC 3.1.1.5), no gene assigned.
- 2 Phosphatidylglycerol (ditetradec-7-enoyl, n-C14:1) <=> Cardiolipin (tetratetradec-7-enoyl, n-C14:1) + Glycerol in the periplasm. Cardiolipin synthase (periplasmic, n-C14:1), encoded by WP_028894799.1.
- Cardiolipin (tetratetradec-7-enoyl, n-C14:1) + H2O => H+ + 1,2-ditetradec-7-enoyl-sn-glycerol 3-phosphate + Phosphatidylglycerol (ditetradec-7-enoyl, n-C14:1) in the periplasm. Cardiolipin hydrolase (periplasm, n-C14:1), no gene assigned.
- H2O + 1,2-ditetradec-7-enoyl-sn-glycerol 3-phosphate => 1-tetradec-7-enoyl-sn-glycerol 3-phosphate + H+ + Tetradecenoate (n-C14:1) in the periplasm. Phospholipase A2 (phosphatidate, n-C14:1) (periplasm) (EC 3.1.1.4), no gene assigned.
- 1-tetradec-7-enoyl-sn-glycerol 3-phosphate + H2O => Glycerol 3-phosphate + H+ + Tetradecenoate (n-C14:1) in the periplasm. Lysophospholipase L1 (2-acylglycerophosphotidate, n-C14:1) (periplasm) (EC 3.1.1.5), no gene assigned.
- 2 Phosphatidylglycerol (dihexadecanoyl, n-C16:0) <=> Cardiolipin (tetrahexadecanoyl, n-C16:0) + Glycerol in the periplasm. Cardiolipin synthase (periplasmic, n-C16:0), encoded by WP_028894799.1.
- Cardiolipin (tetrahexadecanoyl, n-C16:0) + H2O => H+ + 1,2-dihexadecanoyl-sn-glycerol 3-phosphate + Phosphatidylglycerol (dihexadecanoyl, n-C16:0) in the periplasm. Cardiolipin hydrolase (periplasm, n-C16:0), no gene assigned.
- H2O + 1,2-dihexadecanoyl-sn-glycerol 3-phosphate => 1-hexadecanoyl-sn-glycerol 3-phosphate + H+ + Hexadecanoate (n-C16:0) in the periplasm. Phospholipase A2 (phosphatidate, n-C16:0) (periplasm) (EC 3.1.1.4), no gene assigned.
- 1-hexadecanoyl-sn-glycerol 3-phosphate + H2O => Glycerol 3-phosphate + H+ + Hexadecanoate (n-C16:0) in the periplasm. Lysophospholipase L1 (2-acylglycerophosphotidate, n-C16:0) (periplasm) (EC 3.1.1.5), no gene assigned.
- 2 Phosphatidylglycerol (dihexadec-9-enoyl, n-C16:1) <=> Cardiolipin (tetrahexadec-9-enoyl, n-C16:1) + Glycerol in the periplasm. Cardiolipin synthase (periplasmic, n-C16:1), encoded by WP_028894799.1.
- Cardiolipin (tetrahexadec-9-enoyl, n-C16:1) + H2O => H+ + 1,2-dihexadec-9-enoyl-sn-glycerol 3-phosphate + Phosphatidylglycerol (dihexadec-9-enoyl, n-C16:1) in the periplasm. Cardiolipin hydrolase (periplasm, n-C16:1), no gene assigned.
- H2O + 1,2-dihexadec-9-enoyl-sn-glycerol 3-phosphate => 1,2-Diacyl-sn-glycerol (dihexadec-9-enoyl, n-C16:1) + Phosphate in the periplasm. Phosphatidate phosphatase (periplasmic, n-C16:1), no gene assigned.
- H2O + 1,2-dihexadec-9-enoyl-sn-glycerol 3-phosphate => 2-hexadec-9-enoyl-sn-glycerol 3-phosphate + Hexadecenoate (n-C16:1) in the periplasm. Phospholipase A1 (phosphatidate, n-C16:1) (periplasm), no gene assigned.
- 2 Phosphatidylglycerol (dioctadecanoyl, n-C18:0) <=> Cardiolipin (tetraoctadecanoyl, n-C18:0) + Glycerol in the periplasm. Cardiolipin synthase (periplasmic, n-C18:0), encoded by WP_028894799.1.
- Cardiolipin (tetraoctadecanoyl, n-C18:0) + H2O => H+ + 1,2-dioctadecanoyl-sn-glycerol 3-phosphate + Phosphatidylglycerol (dioctadecanoyl, n-C18:0) in the periplasm. Cardiolipin hydrolase (periplasm, n-C18:0), no gene assigned.
- H2O + 1,2-dioctadecanoyl-sn-glycerol 3-phosphate => 1-octadecanoyl-sn-glycerol 3-phosphate + H+ + Octadecanoate (n-C18:0) in the periplasm. Phospholipase A2 (phosphatidate, n-C18:0) (periplasm) (EC 3.1.1.4), no gene assigned.
- 1-octadecanoyl-sn-glycerol 3-phosphate + H2O => Glycerol 3-phosphate + H+ + Octadecanoate (n-C18:0) in the periplasm. Lysophospholipase L1 (2-acylglycerophosphotidate, n-C18:0) (periplasm) (EC 3.1.1.5), no gene assigned.
- 2 Phosphatidylglycerol (dioctadec-11-enoyl, n-C18:1) <=> Cardiolipin (tetraoctadec-11-enoyl, n-C18:1) + Glycerol in the periplasm. Cardiolipin synthase (periplasmic, n-C18:1), encoded by WP_028894799.1.
- Cardiolipin (tetraoctadec-11-enoyl, n-C18:1) + H2O => H+ + 1,2-dioctadec-11-enoyl-sn-glycerol 3-phosphate + Phosphatidylglycerol (dioctadec-11-enoyl, n-C18:1) in the periplasm. Cardiolipin hydrolase (periplasm, n-C18:1), no gene assigned.
- H2O + 1,2-dioctadec-11-enoyl-sn-glycerol 3-phosphate => 1-octadec-11-enoyl-sn-glycerol 3-phosphate + H+ + Octadecenoate (n-C18:1) in the periplasm. Phospholipase A2 (phosphatidate, n-C18:1) (periplasm), no gene assigned.
- 1-octadec-11-enoyl-sn-glycerol 3-phosphate + H2O => Glycerol 3-phosphate + H+ + Octadecenoate (n-C18:1) in the periplasm. Lysophospholipase L1 (2-acylglycerophosphotidate, n-C18:1) (periplasm), no gene assigned.
- H2O + Phosphatidylglycerophosphate (ditetradecanoyl, n-C14:0) => Phosphatidylglycerol (ditetradecanoyl, n-C14:0) + Phosphate in the periplasm. Phosphatidylglycerol phosphate phosphatase (periplasm, n-C14:0), encoded by WP_051408969.1.
- H2O + Phosphatidylglycerophosphate (ditetradec-7-enoyl, n-C14:1) => Phosphatidylglycerol (ditetradec-7-enoyl, n-C14:1) + Phosphate in the periplasm. Phosphatidylglycerol phosphate phosphatase (periplasm, n-C14:1), encoded by WP_051408969.1.
- H2O + Phosphatidylglycerophosphate (dihexadecanoyl, n-C16:0) => Phosphatidylglycerol (dihexadecanoyl, n-C16:0) + Phosphate in the periplasm. Phosphatidylglycerol phosphate phosphatase (periplasm, n-C16:0) (EC 3.1.3.27), encoded by WP_051408969.1.
- H2O + Phosphatidylglycerophosphate (dihexadec-9-enoyl, n-C16:1) => Phosphatidylglycerol (dihexadec-9-enoyl, n-C16:1) + Phosphate in the periplasm. Phosphatidylglycerol phosphate phosphatase (periplasm, n-C16:1) (EC 3.1.3.27), encoded by WP_051408969.1.
- H2O + Phosphatidylglycerophosphate (dioctadecanoyl, n-C18:0) => Phosphatidylglycerol (dioctadecanoyl, n-C18:0) + Phosphate in the periplasm. Phosphatidylglycerol phosphate phosphatase (periplasm, n-C18:0) (EC 3.1.3.27), encoded by WP_051408969.1.
- H2O + Phosphatidylglycerophosphate (dioctadec-11-enoyl, n-C18:1) => Phosphatidylglycerol (dioctadec-11-enoyl, n-C18:1) + Phosphate in the periplasm. Phosphatidylglycerol phosphate phosphatase (periplasm, n-C18:1) (EC 3.1.3.27), encoded by WP_051408969.1.
- H2O + Phosphatidylethanolamine (ditetradec-7-enoyl, n-C14:1) => 2-Acyl-sn-glycero-3-phosphoethanolamine (n-C14:1) + H+ + Tetradecenoate (n-C14:1) in the periplasm. Phospholipase A1 (phosphatidylethanolamine, n-C14:1) (periplasm), no gene assigned.
- H2O + Phosphatidylethanolamine (didodecanoyl, n-C12:0) => 1-Acyl-sn-glycero-3-phosphoethanolamine (n-C12:0) + Dodecanoate (n-C12:0) + H+ in the periplasm. Phospholipase A2 (phosphatidylethanolamine, n-C12:0) (periplasm), no gene assigned.
- 1-Acyl-sn-glycero-3-phosphoethanolamine (n-C12:0) + H2O => Dodecanoate (n-C12:0) + Sn-Glycero-3-phosphoethanolamine + H+ in the periplasm. Lysophospholipase L1 (2-acylglycerophosphoethanolamine, n-C12:0) (periplasm), no gene assigned.
- H2O + Phosphatidylethanolamine (ditetradecanoyl, n-C14:0) => 1-Acyl-sn-glycero-3-phosphoethanolamine (n-C14:0) + H+ + Tetradecanoate (n-C14:0) in the periplasm. Phospholipase A2 (phosphatidylethanolamine, n-C14:0) (periplasm), no gene assigned.
- 1-Acyl-sn-glycero-3-phosphoethanolamine (n-C14:0) + H2O => Sn-Glycero-3-phosphoethanolamine + H+ + Tetradecanoate (n-C14:0) in the periplasm. Lysophospholipase L1 (2-acylglycerophosphoethanolamine, n-C14:0) (periplasm), no gene assigned.
- H2O + Phosphatidylethanolamine (dihexadecanoyl, n-C16:0) => 1-Acyl-sn-glycero-3-phosphoethanolamine (n-C16:0) + H+ + Hexadecanoate (n-C16:0) in the periplasm. Phospholipase A2 (phosphatidylethanolamine, n-C16:0) (periplasm), no gene assigned.
- 1-Acyl-sn-glycero-3-phosphoethanolamine (n-C16:0) + H2O => Sn-Glycero-3-phosphoethanolamine + H+ + Hexadecanoate (n-C16:0) in the periplasm. Lysophospholipase L1 (2-acylglycerophosphoethanolamine, n-C16:0) (periplasm), no gene assigned.
- H2O + Phosphatidylethanolamine (dioctadecanoyl, n-C18:0) => 1-Acyl-sn-glycero-3-phosphoethanolamine (n-C18:0) + H+ + Octadecanoate (n-C18:0) in the periplasm. Phospholipase A2 (phosphatidylethanolamine, n-C18:0) (periplasm), no gene assigned.
- 1-Acyl-sn-glycero-3-phosphoethanolamine (n-C18:0) + H2O => Sn-Glycero-3-phosphoethanolamine + H+ + Octadecanoate (n-C18:0) in the periplasm. Lysophospholipase L1 (2-acylglycerophosphoethanolamine, n-C18:0) (periplasm), no gene assigned.
- H2O + Phosphatidylethanolamine (dioctadec-11-enoyl, n-C18:1) => 1-Acyl-sn-glycero-3-phosphoethanolamine (n-C18:1) + H+ + Octadecenoate (n-C18:1) in the periplasm. Phospholipase A2 (phosphatidylethanolamine, n-C18:1) (periplasm), no gene assigned.
- 1-Acyl-sn-glycero-3-phosphoethanolamine (n-C18:1) + H2O => Sn-Glycero-3-phosphoethanolamine + H+ + Octadecenoate (n-C18:1) in the periplasm. Lysophospholipase L1 (2-acylglycerophosphoethanolamine, n-C18:1) (periplasm), no gene assigned.
- 5 H+ + 3 Nicotinamide adenine dinucleotide - reduced + Sulfite => 3 H2O + Hydrogen sulfide + 3 Nicotinamide adenine dinucleotide in the cytosol. Sulfite reductase, no gene assigned.

Genes: WP_028894021.1, WP_038002441.1, WP_028894070.1, WP_028895112.1, WP_028894799.1, WP_028894790.1, WP_051409386.1, WP_084219016.1, WP_051408969.1, WP_028895407.1, WP_051409027.1, WP_028894528.1, WP_051409254.1, WP_028895426.1